D-glycero-D-manno-heptose 7-phosphate biosynthesis in Massilia polaris

Class: Carbohydrate biosynthesis. Proteins placed by automatic annotation (unreviewed entries).

Sub-pathway: D-glycero-alpha-D-manno-heptose 7-phosphate and D-glycero-beta-D-manno-heptose 7-phosphate from sedoheptulose 7-phosphate
Step 1 of 1: D-sedoheptulose-7-phosphate isomerase (EC 5.3.1.28). Genes: gmhA (HHL21_05300, A0A848HGD5)
  2 D-sedoheptulose 7-phosphate = D-glycero-alpha-D-manno-heptose 7-phosphate + D-glycero-beta-D-manno-heptose 7-phosphate [RHEA:27489]
